Organism: Erigeron canadensis
Source: MapMan bin assignment (PLAZA 5.0)

Genes assigned to this bin (1):
- ECA247G1339

MapMan bin: Protein homeostasis > ubiquitin-proteasome system > N-degron pathways > Pro/N-degron pathway > GID ubiquitination complex > component RanBPM/GID1
Identifier: 19.2.1.3.1.1
Parent bin: Protein homeostasis > ubiquitin-proteasome system > N-degron pathways > Pro/N-degron pathway > GID ubiquitination complex
